Organism: Paenibacillus glucanolyticus. Proteins placed by automatic annotation (unreviewed entries).

Sub-pathway: D-glyceraldehyde 3-phosphate and glycerone phosphate from D-glucose
Step 2 of 4: glucose-6-phosphate isomerase (EC 5.3.1.9). Genes: pgi (AWU65_31445, A0A163FUX0)
  alpha-D-glucose 6-phosphate = beta-D-fructose 6-phosphate [RHEA:11816]
Step 3 of 4: 6-phosphofructokinase (EC 2.7.1.11). Genes: pfkA (AWU65_28885, A0A163F1C5)
  beta-D-fructose 6-phosphate + ATP = beta-D-fructose 1,6-bisphosphate + ADP + H(+) [RHEA:16109]

Sub-pathway: D-glyceraldehyde 3-phosphate from glycerone phosphate
Step 1 of 1: triose-phosphate isomerase (EC 5.3.1.1). Genes: tpiA (AWU65_10950, A0A163MGU0)
  D-glyceraldehyde 3-phosphate = dihydroxyacetone phosphate [RHEA:18585]

Sub-pathway: pyruvate from D-glyceraldehyde 3-phosphate
Step 2 of 5: phosphoglycerate kinase (EC 2.7.2.3). Genes: pgk (AWU65_10945, A0A163J6F0)
  (2R)-3-phosphoglycerate + ATP = (2R)-3-phospho-glyceroyl phosphate + ADP [RHEA:14801]
Step 3 of 5: phosphoglycerate mutase (2,3-diphosphoglycerate-dependent) (EC 5.4.2.11); phosphoglycerate mutase (2,3-diphosphoglycerate-independent) (EC 5.4.2.12). Genes: gpmI (AWU65_10955, A0A163J6H4)
  (2R)-2-phosphoglycerate = (2R)-3-phosphoglycerate [RHEA:15901]
Step 4 of 5: phosphopyruvate hydratase (EC 4.2.1.11). Genes: eno (AWU65_10960, A0A163J6K9)
  (2R)-2-phosphoglycerate = phosphoenolpyruvate + H2O [RHEA:10164]
Step 5 of 5: pyruvate kinase (EC 2.7.1.40). Genes: AWU65_30100 (A0A163FDJ3), AWU65_15080 (A0A163KDS2)
  pyruvate + ATP = phosphoenolpyruvate + ADP + H(+) [RHEA:18157]

Pathway: glycolysis (carbohydrate degradation) in Paenibacillus glucanolyticus.
